Organism: Oryza rufipogon
Source: OrufipogonCyc enzyme list, placed on PMN pathways by enzyme name (computationally predicted pathway/genome database)

Reactions in order:
1. L-glutamate + ATP => γ-L-glutamyl 5-phosphate + ADP (EC 2.7.2.11)
   enzyme: glutamate 5-kinase, encoded by ORUFI01G40570, ORUFI05G20150
2. γ-L-glutamyl 5-phosphate + NADPH + H+ => L-glutamate 5-semialdehyde + phosphate + NADP+ (EC 1.2.1.41)
   enzyme: glutamate-5-semialdehyde dehydrogenase, encoded by ORUFI01G40570, ORUFI05G20150
3. L-ornithine + 2-oxoglutarate => L-glutamate + L-glutamate 5-semialdehyde (EC 2.6.1.13)
   enzyme: ornithine aminotransferase, encoded by ORUFI03G28450
4. L-glutamate 5-semialdehyde <=> H+ + H2O + (S)-1-pyrroline-5-carboxylate (spontaneous)
   follows step 2
5. (S)-1-pyrroline-5-carboxylate + NAD(P)H + 2 H+ => L-proline + NAD(P)+ (EC 1.5.1.2)
   enzyme: pyrroline-5-carboxylate reductase, encoded by ORUFI01G47310

Genes (4): ORUFI01G40570, ORUFI05G20150, ORUFI03G28450, ORUFI01G47310

Pathway name: L-proline biosynthesis III

Identifier: PWY-3341
Pathway class: L-proline Biosynthesis
Evidence in the reference record: experimental
References: PMID 8022935, 1384052, 9576796, 8103048, 15032841, 12602867, 14742440

Summary (from the reference record of this pathway):
In addition to be a major constituent of proteins, proline also acts as an osmotic protectant in bacteria, plants and animals that are under osmotic stress. In Arabidopsis, proline can account for up to 20% of the free amino acid pool after salt stress[PMID 8022935]. There are two alternative routes in proline biosynthesis in higher plants: the ornithine and the glutamate pathways. It is also known that, as in plants, both ornithine and glutamate are precursors of proline biosynthesis in microorganisms and mammals. The plant glutamate pathway differs from that in bacteria and human. In bacteria and human, the conversion of glutamate to glutamate-5-semialdehyde (GSA) is catalyzed by two enzymes via two consecutive reactions, whereas, in higher plants the conversion is catalyzed by a bi-functional enzyme in a single reaction[PMID 1384052]. Many research activities have been devoted to understand the relative contributions of the two alternative pathways to the increased proline accumulations under stress. Measurement of free proline content and gene expression and enzyme activity levels from salt-stress treated plants[PMID 9576796] showed that in young Arabidopsis plants, both the ornithine and the glutamate pathways contribute to the increase of proline level during osmotic stress, whereas, in adult plants, only the glutamate pathway plays an important role in proline accumulation. The decreased ornithine aminotransferase (OAT) and increased pyrroline-5-carboxylate synthetase (P5CS) transcripts level in salt-stressed month bean plants suggested that the glutamate pathway is the major contributor in proline accumulation upon osmotic stress[PMID 8103048]. The same study also found that the glutamate pathway is upregulated under nitrogen limitation, whereas, the ornithine pathway is prominent under high nitrogen input. Studies of transcripts level of P5CS and OAT and their correlations with the free proline content in Medicago, however, suggested that both the ornithine and the glutamate pathways contribute to the osmotic stress-induced proline accumulation[PMID 15032841]. Abscisic acid (ABA) and salt stress stimulate proline biosynthesis in plants[PMID 12602867]. On the other hand, phospholipase D (PLD) was shown a negative regulator of proline biosynthesis in Arabidopsis thaliana[PMID 14742440]. The first reaction catalyzed by P5CS is the rate-limiting step. P5CS is primarily regulated at the transcriptional level[PMID 9351242].
